Organism: Panicum hallii
Source: MapMan bin assignment (PLAZA 5.0)

Genes assigned to this bin (2):
- Pahal.3G518200
- Pahal.9G118300

MapMan bin: RNA processing > pre-mRNA splicing > spliceosome-associated non-snRNP factor activities > splicing regulatory kinase (PRP4K)
Identifier: 16.2.6.8
Parent bin: RNA processing > pre-mRNA splicing > spliceosome-associated non-snRNP factor activities
